Pathway: Oxidative phosphorylation - Contarinia nasturtii (swede midge)
KEGG pathway cns00190
Organism: Contarinia nasturtii (swede midge) (Eukaryotes > Animals > Insects > Diptera)
The steps and any description are KEGG's general ones. This genome's genes are matched to them by orthology.
Class: Metabolism > Energy metabolism

[Reactions]
Succinate + Quinone => Fumarate + Hydroquinone. Quinone + Succinate <=> Hydroquinone + Fumarate (R02164, EC 1.3.5.1). Catalysed by succinate dehydrogenase (ubiquinone) flavoprotein subunit: SdhA (116352136); succinate dehydrogenase (ubiquinone) iron-sulfur subunit: SdhB (116346016); succinate dehydrogenase (ubiquinone) cytochrome b560 subunit: 116352496; succinate dehydrogenase (ubiquinone) membrane anchor subunit: SdhD (116338433).
Ubiquinone + NADH + H+ => Ubiquinol + NAD+. Ubiquinone + NADH + H+ + 4 H+ <=> Ubiquinol + NAD+ + 4 H+ (R11945, EC 7.1.1.2). Catalysed by NADH dehydrogenase (ubiquinone) Fe-S protein 1: ND-75 (116341178); NADH dehydrogenase (ubiquinone) Fe-S protein 2: ND-49 (116337891); NADH dehydrogenase (ubiquinone) Fe-S protein 3: ND-30 (116337584); NADH dehydrogenase (ubiquinone) Fe-S protein 7: 116340116; NADH dehydrogenase (ubiquinone) Fe-S protein 8: ND-23 (116350248); NADH dehydrogenase (ubiquinone) flavoprotein 1: 116340745; NADH dehydrogenase (ubiquinone) flavoprotein 2: ND-24 (116344348).
Ubiquinone + Succinate <=> Ubiquinol + Fumarate (R13223, EC 1.3.5.1). Catalysed by succinate dehydrogenase (ubiquinone) flavoprotein subunit: SdhA; succinate dehydrogenase (ubiquinone) iron-sulfur subunit: SdhB.

[Other genes on the map]
ND-18 (116343900): NADH dehydrogenase [ubiquinone] iron-sulfur protein 4, mitochondrial [K03937]
ND-15 (116346439): NADH dehydrogenase [ubiquinone] iron-sulfur protein 5 [K03938]
ND-13A (116338101): probable NADH dehydrogenase [ubiquinone] iron-sulfur protein 6, mitochondrial [K03939]
ND-MWFE (116352534): NADH dehydrogenase [ubiquinone] 1 alpha subcomplex subunit 1 [K03945]
ND-MLRQ (116337590): cytochrome c oxidase subunit NDUFA4 [K03948]
ND-13B (116344070): NADH dehydrogenase [ubiquinone] 1 alpha subcomplex subunit 5 [K03949]
116345682: NADH dehydrogenase [ubiquinone] 1 alpha subcomplex subunit 6-like [K03950]
116340086: NADH dehydrogenase [ubiquinone] 1 alpha subcomplex subunit 6-like [K03950]
116350820: NADH dehydrogenase [ubiquinone] 1 alpha subcomplex subunit 7-like [K03951]
ND-19 (116339141): NADH dehydrogenase [ubiquinone] 1 alpha subcomplex subunit 8 [K03952]
ND-39 (116340251): NADH dehydrogenase [ubiquinone] 1 alpha subcomplex subunit 9, mitochondrial [K03953]
ND-42 (116342673): NADH dehydrogenase [ubiquinone] 1 alpha subcomplex subunit 10, mitochondrial [K03954]
ND-ACP (116340173): acyl carrier protein, mitochondrial isoform X1 [K03955]
ND-B14.7 (116339146): uncharacterized protein LOC116339146 [K03956]
ND-B17.2 (116341628): probable NADH dehydrogenase [ubiquinone] 1 alpha subcomplex subunit 12 [K11352]
ND-B16.6 (116342915): NADH dehydrogenase [ubiquinone] 1 alpha subcomplex subunit 13 [K11353]
116336638: probable NADH dehydrogenase [ubiquinone] 1 beta subcomplex subunit 2, mitochondrial [K03958]
ND-B12 (116336757): NADH dehydrogenase [ubiquinone] 1 beta subcomplex subunit 3 [K03959]
ND-B15 (116339513): NADH dehydrogenase [ubiquinone] 1 beta subcomplex subunit 4 [K03960]
ND-SGDH (116352315): NADH dehydrogenase [ubiquinone] 1 beta subcomplex subunit 5, mitochondrial [K03961]
ND-B17 (116340673): uncharacterized protein LOC116340673 [K03962]
ND-B18 (116349265): NADH dehydrogenase [ubiquinone] 1 beta subcomplex subunit 7 isoform X1 [K03963]
ND-ASHI (116349154): NADH dehydrogenase [ubiquinone] 1 beta subcomplex subunit 8, mitochondrial [K03964]
ND-B22 (116341743): NADH dehydrogenase [ubiquinone] 1 beta subcomplex subunit 9 [K03965]
ND-PDSW (116341440): NADH dehydrogenase [ubiquinone] 1 beta subcomplex subunit 10 [K03966]
NP15.6 (116346755): NADH dehydrogenase [ubiquinone] 1 beta subcomplex subunit 11, mitochondrial [K11351]
ND-B14.5B (116344797): NADH dehydrogenase [ubiquinone] 1 subunit C2 [K03968]
116349492: probable NADH dehydrogenase [K03885; EC 1.6.5.9]
116343689: cytochrome b-c1 complex subunit Rieske, mitochondrial-like [K00411; EC 7.1.1.8]
116343691: cytochrome b-c1 complex subunit Rieske, mitochondrial-like [K00411; EC 7.1.1.8]
116345982: cytochrome c1-2, heme protein, mitochondrial-like [K00413]
UQCR-C2 (116336977): cytochrome b-c1 complex subunit 2, mitochondrial [K00415]
UQCR-11 (116340621): cytochrome b-c1 complex subunit 6, mitochondrial [K00416]
116344997: cytochrome b-c1 complex subunit 7-like [K00417]
UQCR-Q (116352277): cytochrome b-c1 complex subunit 8 [K00418]
Cox10 (116338025): protoheme IX farnesyltransferase, mitochondrial [K02257; EC 2.5.1.141]
116346435: cytochrome c oxidase subunit 4 isoform 2, mitochondrial-like [K02263]
COX5A (116347831): cytochrome c oxidase subunit 5A, mitochondrial [K02264]
116346438: cytochrome c oxidase subunit 5B, mitochondrial-like [K02265]
116345264: cytochrome c oxidase subunit 6A2, mitochondrial-like [K02266]
COX6B (116344305): cytochrome c oxidase subunit 6B2 [K02267]
116338945: cytochrome c oxidase subunit 6C-like [K02268]
cype (116341081): cytochrome c oxidase subunit 6C [K02268]
116338703: uncharacterized protein LOC116338703 [K02270]
Cox11 (116346943): cytochrome c oxidase assembly protein COX11, mitochondrial [K02258]
116349963: cytochrome c oxidase assembly protein COX15 homolog isoform X1 [K02259; EC 1.17.99.9]
116346367: cytochrome c-2 [K08738]
blw (116352040): ATP synthase subunit alpha, mitochondrial [K02132]
ATPsynbeta (116345938): ATP synthase subunit beta, mitochondrial [K02133; EC 7.1.2.2]
116339153: ATP synthase subunit gamma, mitochondrial-like isoform X1 [K02136]
116348581: ATP synthase subunit gamma, mitochondrial-like [K02136]
ATPsyndelta (116341945): ATP synthase subunit delta, mitochondrial [K02134]
ATPsynO (116347720): ATP synthase subunit O, mitochondrial [K02137]
ATPsynB (116342685): ATP synthase subunit b, mitochondrial [K02127]
ATPsynC (116345977): ATP synthase lipid-binding protein, mitochondrial [K02128]
116337772: ATP synthase subunit d, mitochondrial-like [K02138]
ATPsynE (116349248): ATP synthase subunit e, mitochondrial [K02129]
ATPsynF (116339440): putative ATP synthase subunit f, mitochondrial [K02130]
ATPsynG (116343965): ATP synthase subunit g, mitochondrial [K02140]
ATPsynCF6 (116339305): ATP synthase-coupling factor 6, mitochondrial [K02131]
116340625: V-type proton ATPase catalytic subunit A [K02145; EC 7.1.2.2]
Vha55 (116337833): V-type proton ATPase subunit B [K02147]
Vha44 (116345365): V-type proton ATPase subunit C [K02148]
116343004: V-type proton ATPase subunit D 1 isoform X1 [K02149]
Vha26 (116348716): V-type proton ATPase subunit E [K02150]
Vha14-1 (116346920): V-type proton ATPase subunit F [K02151]
116349161: V-type proton ATPase subunit G-like [K02152]
Vha13 (116342396): V-type proton ATPase subunit G [K02152]
VhaSFD (116337031): V-type proton ATPase subunit H isoform X1 [K02144]
Vha100-2 (116344392): V-type proton ATPase 116 kDa subunit a [K02154]
Vha100-1 (116338295): V-type proton ATPase 116 kDa subunit a isoform X1 [K02154]
Vha16-1 (116336725): V-type proton ATPase 16 kDa proteolipid subunit [K02155]
VhaPPA1-1 (116352134): V-type proton ATPase 21 kDa proteolipid subunit [K03661]
VhaAC39-1 (116343503): V-type proton ATPase subunit d [K02146]
116339985: V-type proton ATPase subunit e 2-like [K02153]
116350636: V-type proton ATPase subunit S1-like [K03662]
Nurf-38 (116352376): inorganic pyrophosphatase [K11726; EC 3.6.1.1]
116351774: inorganic pyrophosphatase-like isoform X1 [K11726; EC 3.6.1.1]

[Modules complete in this genome]
NADH dehydrogenase (ubiquinone) Fe-S protein/flavoprotein complex, mitochondria (M00143)
Succinate dehydrogenase (ubiquinone) (M00148)
V-type ATPase, eukaryotes (M00160)
